MapMan bin: Multi-process regulation > phosphatidylinositol and inositol phosphate system > biosynthesis > inositol phosphate kinase activities > inositol trisphosphate kinase (ITPK4)
Species: Dioscorea dumetorum
Database: MapMan bin assignment (PLAZA 5.0)
Identifier: 27.5.1.5.4
Parent bin: Multi-process regulation > phosphatidylinositol and inositol phosphate system > biosynthesis > inositol phosphate kinase activities

Genes assigned to this bin (2):
- DDU298G0011
- DDU470G0001
